L-leucine biosynthesis in Neisseria meningitidis MC58

Class: Amino-acid biosynthesis. Proteins placed by automatic annotation (unreviewed entries).

Sub-pathway: L-leucine from 3-methyl-2-oxobutanoate
Step 4 of 4: branched-chain-amino-acid transaminase (EC 2.6.1.42). Genes: NMB0337 (Q9K150)
  L-isoleucine + 2-oxoglutarate = (S)-3-methyl-2-oxopentanoate + L-glutamate [RHEA:24801]
  L-valine + 2-oxoglutarate = 3-methyl-2-oxobutanoate + L-glutamate [RHEA:24813]
  L-leucine + 2-oxoglutarate = 4-methyl-2-oxopentanoate + L-glutamate [RHEA:18321]
